EMBL GEMs Desulfitobacterium metallireducens DSM 15288 853 15A: Valine, leucine, and isoleucine metabolism
Organism: Desulfitobacterium metallireducens DSM 15288 853 15A
17 reactions and 13 genes.
The model file names no subsystems; reactions are grouped by the subsystem or pathway that their identifiers have in BiGG, VMH, KEGG or MetaCyc, so a group may be only a fragment of its pathway.

- H2O + (S)-3-Hydroxyisobutyryl-CoA -> CoA + H+ + 3-Hydroxy-2-methylpropanoate in the cytosol. 3-hydroxyisobutyryl-CoA hydrolase (EC 3.1.2.4), no gene assigned.
- H+ + 2 Pyruvate -> (S)-2-Acetolactate + CO2 in the cytosol. Acetolactate synthase (EC 2.2.1.6), encoded by (WP_006715988.1 and WP_006715989.1) or (WP_006715988.1 and WP_006717817.1).
- (R)-2,3-Dihydroxy-3-methylbutanoate + NADP+ <-> (S)-2-Acetolactate + H+ + NADPH in the cytosol. Ketol-acid reductoisomerase (2,3-dihydroxy-3-methylbutanoate) (EC 1.1.1.86), encoded by WP_006717816.1.
- O2 + 2 Isobutyryl-CoA -> 2 H2O + 2 2-Methylprop-2-enoyl-CoA in the cytosol. Acyl CoA dehydrogenase  isobutyryl CoA (EC 1.3.99.2), encoded by WP_006716124.1 or WP_006718782.1.
- (R)-2,3-Dihydroxy-3-methylbutanoate -> 3-Methyl-2-oxobutanoate + H2O in the cytosol. Dihydroxy-acid dehydratase (2,3-dihydroxy-3-methylbutanoate) (EC 4.2.1.9), encoded by WP_006717821.1.
- 3-Methyl-2-oxobutanoate + Acetyl-CoA + H2O -> 3-Carboxy-3-hydroxy-4-methylpentanoate + CoA + H+ in the cytosol. 2-isopropylmalate synthase (EC 2.3.3.13), encoded by WP_006717814.1.
- 2-Isopropylmaleate + H2O <-> 3-Carboxy-3-hydroxy-4-methylpentanoate in the cytosol. 2-isopropylmalate hydratase (EC 4.2.1.33), encoded by WP_006717811.1 and WP_025248682.1.
- 2-Oxoglutarate + L-Valine <-> 3-Methyl-2-oxobutanoate + L-Glutamate in the cytosol. Valine transaminase (EC 2.6.1.6), encoded by WP_006715147.1.
- 2-Oxoglutarate + L-Isoleucine <-> (S)-3-Methyl-2-oxopentanoate + L-Glutamate in the cytosol. Isoleucine transaminase (EC 2.6.1.42), encoded by WP_006715147.1.
- 2-Oxoglutarate + L-Leucine <-> 4-Methyl-2-oxopentanoate + L-Glutamate in the cytosol. Leucine transaminase (EC 2.6.1.67), encoded by WP_006715147.1.
- 3-Carboxy-2-hydroxy-4-methylpentanoate + NAD+ -> 3-Carboxy-4-methyl-2-oxopentanoate + H+ + NADH in the cytosol. 3-isopropylmalate dehydrogenase (EC 1.1.1.85), encoded by WP_006717809.1.
- 3-Carboxy-4-methyl-2-oxopentanoate + H+ -> 4-Methyl-2-oxopentanoate + CO2 in the cytosol. 2-Oxo-4-methyl-3-carboxypentanoate decarboxylation (EC 1.1.1.85), encoded by WP_006717809.1 (can also be spontaneous).
- 3-Carboxy-2-hydroxy-4-methylpentanoate <-> 2-Isopropylmaleate + H2O in the cytosol. 3-isopropylmalate dehydratase (EC 4.2.1.33), encoded by WP_006717811.1 and WP_025248682.1.
- L-Threonine -> 2-Oxobutanoate + Ammonium in the cytosol. L-threonine deaminase (EC 4.3.1.19), encoded by WP_006715340.1.
- 2-Oxobutanoate + H+ + Pyruvate -> (S)-2-Aceto-2-hydroxybutanoate + CO2 in the cytosol. 2-aceto-2-hydroxybutanoate synthase (EC 2.2.1.6), encoded by (WP_006715988.1 and WP_006715989.1) or (WP_006715988.1 and WP_006717817.1).
- (S)-2-Aceto-2-hydroxybutanoate + H+ + NADPH <-> (R)-2,3-Dihydroxy-3-methylpentanoate + NADP+ in the cytosol. Ketol-acid reductoisomerase (2-Acetolactate) (EC 1.1.1.86), encoded by WP_006717816.1.
- (R)-2,3-Dihydroxy-3-methylpentanoate -> (S)-3-Methyl-2-oxopentanoate + H2O in the cytosol. Dihydroxy-acid dehydratase (2,3-dihydroxy-3-methylpentanoate) (EC 4.2.1.9), encoded by WP_006717821.1.

Genes: WP_006715988.1, WP_006715989.1, WP_006717817.1, WP_006716124.1, WP_006718782.1, WP_006717821.1, WP_006715147.1, WP_006717809.1, WP_006717811.1, WP_025248682.1, WP_006717814.1, WP_006717816.1, WP_006715340.1